flavonoid di-C-glucosylation in Chordaria linearis
Subsystem of 16bestgem Chordaria linearis, a genome-scale metabolic model of Chordaria linearis. It holds 4 reactions and 6 genes.

- 4-coumarate + CoA + ATP => (E)-4-coumaroyl-CoA + AMP + diphosphate in the cytosol. 4-Coumarate:CoA ligase (AMP-forming), encoded by C_linearis_contig1_106_1.
- (E)-4-coumaroyl-CoA + 3 H+ + 3 malonyl-CoA => naringenin chalcone + 3 CO2 + 4 CoA in the cytosol. rxn01178, encoded by (C_linearis_contig29_7309_1) or (C_linearis_contig7_14564_1) or (C_linearis_contig7_14564_1 and C_linearis_contig29_7309_1).
- naringenin chalcone => (2S)-naringenin in the cytosol. Naringenin chalcone isomerase, encoded by (C_linearis_contig49_11434_1) or (C_linearis_contig91_16848_1) or (C_linearis_contig8_15675_1).
- dihydro-4-coumaroyl-CoA + 3 malonyl-CoA + 3 H+ => phloretin + 4 CoA + 3 CO2 in the cytosol. RXN-11468, encoded by (C_linearis_contig7_14564_1) or (C_linearis_contig29_7309_1) or (C_linearis_contig7_14564_1 and C_linearis_contig29_7309_1).